A/V-type ATP synthase in Erysipelothrix rhusiopathiae Fujisawa

Genome GCF_000270085.1 (Erysipelotrichia); 7 of 8 orthologous groups present.

- NtpA, Archaeal/vacuolar-type H+-ATPase catalytic subunit A/Vma1 (COG1155; EC 7.1.2.2): ERH_RS05270 (WP_013853081.1, 574 aa)
  ATP + H2O + 4 H(+)(in) = ADP + phosphate + 5 H(+)(out)
- NtpB, Archaeal/vacuolar-type H+-ATPase subunit B/Vma2 (COG1156; EC 7.1.2.2): ERH_RS05265 (WP_003773988.1, 481 aa)
  ATP + H2O + 4 H(+)(in) = ADP + phosphate + 5 H(+)(out)
- NtpI, Archaeal/vacuolar-type H+-ATPase subunit I/STV1 (COG1269; EC 7.1.2.2): ERH_RS05290 (WP_013853084.1, 596 aa)
  ATP + H2O + 4 H(+)(in) = ADP + phosphate + 5 H(+)(out)
- NtpE, Archaeal/vacuolar-type H+-ATPase subunit E/Vma4 (COG1390; EC 7.1.2.2): ERH_RS05275 (WP_013853082.1, 188 aa)
  ATP + H2O + 4 H(+)(in) = ADP + phosphate + 5 H(+)(out)
- NtpD, Archaeal/vacuolar-type H+-ATPase subunit D/Vma8 (COG1394; EC 7.1.2.2): ERH_RS05260 (WP_013853080.1, 196 aa)
  ATP + H2O + 4 H(+)(in) = ADP + phosphate + 5 H(+)(out)
- NtpF, Archaeal/vacuolar-type H+-ATPase subunit F/Vma7 (COG1436; EC 7.1.2.2): ERH_RS05280 (WP_013853083.1, 102 aa)
  ATP + H2O + 4 H(+)(in) = ADP + phosphate + 5 H(+)(out)
- NtpC, Archaeal/vacuolar-type H+-ATPase subunit C/Vma6 (COG1527; EC 7.1.2.2): ERH_RS05295 (WP_223270454.1, 330 aa)
  ATP + H2O + 4 H(+)(in) = ADP + phosphate + 5 H(+)(out)
Not found in this genome: NtpH (COG2811)
